# Phenylalanine metabolism - Halomonas piscis
KEGG pathway hpis00360
Organism: Halomonas piscis (Prokaryotes > Bacteria > other Gammaproteobacteria > Halomonas)
Projected from a reference pathway through KEGG orthologs, so not all of it need apply to this organism.
Class: Metabolism > Amino acid metabolism

Reactions
Phenylacetic acid => Phenylacetyl-CoA. ATP + Phenylacetic acid + CoA <=> AMP + Diphosphate + Phenylacetyl-CoA (R02539, EC 6.2.1.30). Catalysed by phenylacetate-CoA ligase: P1P91_12085.
Phenylpyruvate <=> L-Phenylalanine. L-Phenylalanine + 2-Oxoglutarate <=> Phenylpyruvate + L-Glutamate (R00694, EC 2.6.1.1, 2.6.1.9). Catalysed by aspartate aminotransferase: P1P91_09385; histidinol-phosphate aminotransferase: P1P91_11980, hisC (P1P91_03045).
D-Phenylalanine => Phenylpyruvate. D-Phenylalanine + H2O + Quinone <=> Phenylpyruvate + Ammonia + Hydroquinone (R01374, EC 1.4.5.1). Catalysed by D-amino-acid dehydrogenase: P1P91_14195.
